Oxidative phosphorylation in Prolemur simus

Class: Energy metabolism. Proteins placed by automatic annotation (unreviewed entries).

Other members. Genes: COX6A1 (A0A8C8YGR7), COX4I2 (A0A8C8YIR0), ENSPSMG00000001113.1 (A0A8C8YJ88), COX8A (A0A8C8YL47), ENSPSMG00000004323.1 (A0A8C8YLG6), ENSPSMG00000004524.1 (A0A8C8YM44), ENSPSMG00000007535.1 (A0A8C8YXM7), ENSPSMG00000007651.1 (A0A8C8YY36), COX4I1 (A0A8C8YZF9), ENSPSMG00000006771.1 (A0A8C8Z0F3), ENSPSMG00000009984.1 (A0A8C8ZDG5), ENSPSMG00000011966.1 (A0A8C8ZG44), ENSPSMG00000011880.1 (A0A8C8ZJ90), ENSPSMG00000015139.1 (A0A8C8ZNB6), ENSPSMG00000013850.1 (A0A8C8ZRL9), ENSPSMG00000012355.1 (A0A8C9A7J1), ENSPSMG00000019585.1 (A0A8C9A8B7), ENSPSMG00000020395.1 (A0A8C9AF29), ENSPSMG00000023174.1 (A0A8C9AGU9), COX8C (A0A8C9ALH4), ENSPSMG00000021833.1 (A0A8C9AM95), ENSPSMG00000024060.1 (A0A8C9AMQ9), ENSPSMG00000025349.1 (A0A8C9B5F3), ENSPSMG00000002841.1 (A0A8C9DEJ7), ENSPSMG00000024258.1 (A0A8C9DUA7), ENSPSMG00000024426.1 (A0A8C9DUF3)
